Organism: Musa acuminata
Source: MapMan bin assignment (PLAZA 5.0)

Genes assigned to this bin (1):
- Ma08_g14300

MapMan bin: Carbohydrate metabolism > nucleotide sugar biosynthesis > UDP-N-acetylglucosamine biosynthesis > de novo biosynthesis > glutamine:fructose-6-phosphate amidotransferase
Identifier: 3.13.9.1.1
Parent bin: Carbohydrate metabolism > nucleotide sugar biosynthesis > UDP-N-acetylglucosamine biosynthesis > de novo biosynthesis
